# Homologous recombination - Vigna angularis (adzuki bean)
KEGG pathway var03440
Organism: Vigna angularis (adzuki bean) (Eukaryotes > Plants > Eudicots > Pea family)
Projected from a reference pathway through KEGG orthologs, so not all of it need apply to this organism.
Class: Genetic Information Processing > Replication and repair

## Interactions and regulation (reference wiring, genes placed by orthology)
108319056 [RAD50] binds 108334193 [MRE11].
108319056 [RAD50] is linked to 108338577 [NBN] (relation type not given).
108338587 [BRIP1] binds 108326517 [TOPBP1]/108338350 [TOPBP1].
108330835 [BABAM] binds 108334373 [BRE] and 108332321 [BRCC3]/108334883 [BRCC3]/108342688 [BRCC3].
108343332 [BRCA2] binds 108330755 [SHFM1]/108337203 [SHFM1].

## Genes
108330358: single-stranded DNA-binding protein, mitochondrial [K03111]
108318809: DNA repair protein recA homolog 1, chloroplastic [K03553]
108322682: DNA repair protein recA homolog 3, mitochondrial [K03553]
108329911: DNA repair protein recA homolog 3, mitochondrial [K03553]
108338257: DNA polymerase I A, chloroplastic/mitochondrial isoform X2 [K02335; EC 2.7.7.7]
108343038: DNA polymerase I A, chloroplastic/mitochondrial isoform X1 [K02335; EC 2.7.7.7]
108335774: ATP-dependent DNA helicase homolog RECG, chloroplastic isoform X1 [K03655; EC 5.6.2.4]
108319056: DNA repair protein RAD50 [K10866; EC 3.6.-.-]
108334193: double-strand break repair protein MRE11 [K10865]
108338577: nibrin homolog isoform X3 [K10867]
108331474: serine/threonine-protein kinase ATM isoform X1 [K04728; EC 2.7.11.1]
108323219: BRCA1-associated RING domain protein 1 isoform X1 [K10683]
108340973: protein BREAST CANCER SUSCEPTIBILITY 1 homolog isoform X1 [K10683]
108338587: uncharacterized protein LOC108338587 isoform X1 [K15362; EC 5.6.2.3]
108326517: BRCT domain-containing protein At4g02110 [K10728]
108338350: uncharacterized protein LOC108338350 isoform X1 [K10728]
108330835: uncharacterized protein LOC108330835 [K20776]
108334373: uncharacterized protein LOC108334373 [K12173]
108332321: uncharacterized protein LOC108332321 [K11864; EC 3.4.19.-]
108334883: uncharacterized protein LOC108334883 [K11864; EC 3.4.19.-]
108342688: uncharacterized protein LOC108342688 [K11864; EC 3.4.19.-]
108343332: protein BREAST CANCER SUSCEPTIBILITY 2 homolog B-like [K08775]
108330755: protein DELETION OF SUV3 SUPPRESSOR 1(I) [K10881]
108337203: protein DSS1 HOMOLOG ON CHROMOSOME V [K10881]
108332138: replication protein A 70 kDa DNA-binding subunit A isoform X1 [K07466]
108332166: replication protein A 70 kDa DNA-binding subunit B [K07466]
108334613: replication protein A 70 kDa DNA-binding subunit A isoform X1 [K07466]
108322142: replication protein A 32 kDa subunit A [K10739]
108337352: replication protein A 32 kDa subunit A [K10739]
108325513: replication protein A 14 kDa subunit A [K10740]
108329116: replication protein A 14 kDa subunit B isoform X1 [K10740]
108335372: DNA repair protein RAD51 homolog A isoform X1 [K04482]
108333354: DNA repair protein RAD51 homolog 2 isoform X1 [K10869]
108319666: DNA repair protein RAD51 homolog 3 isoform X1 [K10870]
108323441: DNA repair protein RAD51 homolog 4 isoform X1 [K10871]
108338937: DNA repair protein XRCC2 homolog isoform X1 [K10879]
108337791: DNA repair protein XRCC3 homolog [K10880]
108319887: protein CHROMATIN REMODELING 25 isoform X1 [K10875; EC 5.6.2.-]
108326976: SNF2 domain-containing protein CLASSY 3 isoform X1 [K10875; EC 5.6.2.-]
108328009: SNF2 domain-containing protein CLASSY 4 [K10875; EC 5.6.2.-]
108338190: SNF2 domain-containing protein CLASSY 2 isoform X1 [K10875; EC 5.6.2.-]
108338958: protein CHROMATIN REMODELING 35 isoform X1 [K10875; EC 5.6.2.-]
108340579: protein CHROMATIN REMODELING 35 isoform X1 [K10875; EC 5.6.2.-]
108332177: DNA polymerase delta catalytic subunit [K02327; EC 2.7.7.7]
108323467: DNA polymerase delta small subunit [K02328]
108321023: uncharacterized protein LOC108321023 isoform X1 [K03505]
108332000: ATP-dependent DNA helicase Q-like 3 [K10901; EC 5.6.2.4]
108340910: ATP-dependent DNA helicase Q-like 4A [K10901; EC 5.6.2.4]
108319036: DNA topoisomerase 3-beta isoform X1 [K03165; EC 5.6.2.1]
108331574: DNA topoisomerase 3-alpha isoform X1 [K03165; EC 5.6.2.1]
108334342: crossover junction endonuclease MUS81 isoform X1 [K08991; EC 3.1.22.-]
108320891: crossover junction endonuclease EME1B [K10882; EC 3.1.22.-]
